EMBL GEMs Hyphomonas neptunium ATCC 15444: Murein Recycling
Organism: Hyphomonas neptunium ATCC 15444
29 reactions and 18 genes.
The model file names no subsystems; reactions are grouped by the subsystem or pathway that their identifiers have in BiGG, VMH, KEGG or MetaCyc, so a group may be only a fragment of its pathway.

1. Murein D,D-endopeptidase (murein5px4p) (periplasm) (MDDEP3pp)
   H2O + Two disacharide linked murein units, pentapeptide crosslinked tetrapeptide (A2pm->D-ala) (middle of chain) -> Two linked disacharide pentapeptide and tetrapeptide murein units (uncrosslinked, middle of chain)  (periplasm)
   Genes: WP_011645432.1

2. Murein D,D-endopeptidase (murein4px4px4p) (periplasm) (MDDEP4pp)
   H2O + Three disacharide linked murein units (tetrapeptide crosslinked tetrapeptide (A2pm->D-ala) & tetrapeptide corsslinked tetrapeptide (A2pm->D-ala)) (middle of chain) -> Three disacharide linked murein units (tetrapeptide crosslinked tetrapeptide (A2pm->D-ala), one uncrosslinked tetrapaptide) (middle of chain)  (periplasm)
   Genes: WP_011645432.1

3. Murein lytic transglycosylase (murein4px4p4p) (periplasm) (MLTGY4pp)
   Three disacharide linked murein units (tetrapeptide crosslinked tetrapeptide (A2pm->D-ala), one uncrosslinked tetrapaptide) (middle of chain) -> N-Acetyl-D-glucosamine(anhydrous)N-Acetylmuramyl-tetrapeptide + Two disacharide linked murein units, tetrapeptide corsslinked tetrapeptide (A2pm->D-ala) (middle of chain)  (periplasm)
   Genes: WP_011645042.1 or WP_011647777.1 or WP_011648317.1

4. N-Acetyl-D-glucosamine(anhydrous)N-Acetylmuramyl-tetrapeptide amidase (periplasm) (AGM4PApp)
   N-Acetyl-D-glucosamine(anhydrous)N-Acetylmuramyl-tetrapeptide + H2O -> L-alanine-D-glutamate-meso-2,6-diaminoheptanedioate-D-alanine + N-Acetyl-D-glucosamine(anhydrous)N-Acetylmuramic acid  (periplasm)
   Genes: WP_011645695.1 or WP_011645703.1

5. Tetrapeptide (LalaDgluMdapDala) transport via ABC system (periplasm) (4PEPTabcpp)
   ATP [cytosol] + H2O [cytosol] + L-alanine-D-glutamate-meso-2,6-diaminoheptanedioate-D-alanine [periplasm] -> L-alanine-D-glutamate-meso-2,6-diaminoheptanedioate-D-alanine [cytosol] + ADP [cytosol] + H+ [cytosol] + Phosphate [cytosol]

6. Tetrapeptide L,D-carboxypeptidase (4PCP)
   L-alanine-D-glutamate-meso-2,6-diaminoheptanedioate-D-alanine + H2O -> L-alanine-D-glutamate-meso-2,6-diaminoheptanedioate + D-Alanine  (cytosol)

7. L-alanyl-gamma-D-glutamyl-meso-diaminopimelate hydrolase (LADGMDH)
   L-alanine-D-glutamate-meso-2,6-diaminoheptanedioate + H2O -> Meso-2,6-Diaminoheptanedioate + L-alanine-D-glutamate  (cytosol)

8. L-alanyl-gamma-glutamate epimerase (ALAGLUE), EC 5.1.1.20
   L-alanine-D-glutamate <-> L-alanine-L-glutamate  (cytosol)
   Genes: WP_011646618.1

9. L-alanyl-gamma-L-glutamate peptidase (LALGP), EC 3.4.13.18
   L-alanine-L-glutamate + H2O -> L-Alanine + L-Glutamate  (cytosol)

10. UDP-N-acetylmuramate:L-alanyl-gamma-D-glutamyl-meso-diaminopimelate ligase (UM3PL)
   L-alanine-D-glutamate-meso-2,6-diaminoheptanedioate + ATP + UDP-N-acetylmuramate -> ADP + H+ + Phosphate + UDP-N-acetylmuramoyl-L-alanyl-D-gamma-glutamyl-meso-2,6-diaminopimelate  (cytosol)

11. GlcNAc-anhMurNAc transport in via proton symport (periplasm) (AGMt2pp)
   N-Acetyl-D-glucosamine(anhydrous)N-Acetylmuramic acid [periplasm] + H+ [periplasm] -> N-Acetyl-D-glucosamine(anhydrous)N-Acetylmuramic acid [cytosol] + H+ [cytosol]
   Genes: WP_011645367.1

12. N-Acetyl-D-glucosamine(anhydrous)N-Acetylmuramyl beta -1,4-N-acetylglucosaminidase (AGMH)
   N-Acetyl-D-glucosamine(anhydrous)N-Acetylmuramic acid + H2O -> N-Acetyl-D-glucosamine + 1,6-anhydrous-N-Acetylmuramate  (cytosol)
   Genes: WP_011647045.1

13. N-acetylglucosamine kinase (ACGAMK), EC 2.7.1.59
   N-Acetyl-D-glucosamine + ATP -> N-Acetyl-D-glucosamine 6-phosphate + ADP + H+  (cytosol)

14. 1,6-anhydrous-N-Acetylmuramate kinase (ANHMK)
   1,6-anhydrous-N-Acetylmuramate + ATP + H2O -> N-acetylmuramate 6-phosphate + ADP + H+  (cytosol)
   Genes: WP_011647610.1

15. GlcNAc-anhMurNAc tetrapeptide transport in via proton symport (periplasm) (AGM4Pt2pp)
   N-Acetyl-D-glucosamine(anhydrous)N-Acetylmuramyl-tetrapeptide [periplasm] + H+ [periplasm] -> N-Acetyl-D-glucosamine(anhydrous)N-Acetylmuramyl-tetrapeptide [cytosol] + H+ [cytosol]
   Genes: WP_011645367.1

16. N-Acetyl-D-glucosamine(anhydrous)N-Acetylmuramyl-tetrapeptide amidase (AGM4PA)
   N-Acetyl-D-glucosamine(anhydrous)N-Acetylmuramyl-tetrapeptide + H2O -> L-alanine-D-glutamate-meso-2,6-diaminoheptanedioate-D-alanine + N-Acetyl-D-glucosamine(anhydrous)N-Acetylmuramic acid  (cytosol)
   Genes: WP_011645510.1 or WP_011645695.1

17. N-Acetyl-D-glucosamine(anhydrous)N-Acetylmuramyl-tetrapeptide beta -1,4-N-acetylglucosaminidase (AGM4PH)
   N-Acetyl-D-glucosamine(anhydrous)N-Acetylmuramyl-tetrapeptide + H2O -> N-Acetyl-D-glucosamine + 1,6-anhydrous-N-Acetylmuramyl-tetrapeptide  (cytosol)
   Genes: WP_011647045.1

18. Anhydrous-N-Acetylmuramyl-tetrapeptide amidase (AM4PA)
   1,6-anhydrous-N-Acetylmuramyl-tetrapeptide + H2O -> L-alanine-D-glutamate-meso-2,6-diaminoheptanedioate-D-alanine + 1,6-anhydrous-N-Acetylmuramate  (cytosol)
   Genes: WP_011645510.1 or WP_011645695.1

19. Murein D,D-endopeptidase (murein4px4p) (periplasm) (MDDEP1pp)
   H2O + Two disacharide linked murein units, tetrapeptide corsslinked tetrapeptide (A2pm->D-ala) (middle of chain) -> Two linked disacharide tetrapeptide murein units (uncrosslinked, middle of chain)  (periplasm)
   Genes: WP_011645432.1

20. Murein lytic transglycosylase (murein4p4p) (periplasm) (MLTGY1pp)
   Two linked disacharide tetrapeptide murein units (uncrosslinked, middle of chain) -> 2 N-Acetyl-D-glucosamine(anhydrous)N-Acetylmuramyl-tetrapeptide  (periplasm)
   Genes: WP_011645042.1 or WP_011647777.1 or WP_011648317.1

21. Murein L,D-endopeptidase (murein5px3p) (periplasm) (MLDEP2pp)
   H2O + Two disacharide linked murein units, pentapeptide corsslinked tripeptide (A2pm->A2pm) (middle of chain) -> Two linked disacharide pentapeptide and tripeptide murein units (uncrosslinked, middle of chain)  (periplasm)
   Genes: WP_011645662.1 or WP_011645679.1 or WP_011645879.1 or WP_011645880.1 or WP_011647614.1 or WP_011647623.1 or WP_011648181.1

22. Murein lytic transglycosylase (murein4p3p) (periplasm) (MLTGY2pp)
   Two linked disacharide tetrapeptide and tripeptide murein units (uncrosslinked, middle of chain) -> N-Acetyl-D-glucosamine(anhydrous)N-Acetylmuramyl-tripeptide + N-Acetyl-D-glucosamine(anhydrous)N-Acetylmuramyl-tetrapeptide  (periplasm)
   Genes: WP_011645042.1 or WP_011647777.1 or WP_011648317.1

23. N-Acetyl-D-glucosamine(anhydrous)N-Acetylmuramyl-tripeptide amidase (periplasm) (AGM3PApp)
   N-Acetyl-D-glucosamine(anhydrous)N-Acetylmuramyl-tripeptide + H2O -> L-alanine-D-glutamate-meso-2,6-diaminoheptanedioate + N-Acetyl-D-glucosamine(anhydrous)N-Acetylmuramic acid  (periplasm)
   Genes: WP_011645695.1 or WP_011645703.1

24. Tripeptide (LalaDgluMdap) transport via ABC system (periplasm) (3PEPTabcpp)
   ATP [cytosol] + H2O [cytosol] + L-alanine-D-glutamate-meso-2,6-diaminoheptanedioate [periplasm] -> L-alanine-D-glutamate-meso-2,6-diaminoheptanedioate [cytosol] + ADP [cytosol] + H+ [cytosol] + Phosphate [cytosol]

25. GlcNAc-anhMurNAc tripeptide transport in via proton symport (periplasm) (AGM3Pt2pp)
   N-Acetyl-D-glucosamine(anhydrous)N-Acetylmuramyl-tripeptide [periplasm] + H+ [periplasm] -> N-Acetyl-D-glucosamine(anhydrous)N-Acetylmuramyl-tripeptide [cytosol] + H+ [cytosol]
   Genes: WP_011645367.1

26. N-Acetyl-D-glucosamine(anhydrous)N-Acetylmuramyl-tripeptide amidase (AGM3PA)
   N-Acetyl-D-glucosamine(anhydrous)N-Acetylmuramyl-tripeptide + H2O -> L-alanine-D-glutamate-meso-2,6-diaminoheptanedioate + N-Acetyl-D-glucosamine(anhydrous)N-Acetylmuramic acid  (cytosol)
   Genes: WP_011645510.1 or WP_011645695.1

27. N-Acetyl-D-glucosamine(anhydrous)N-Acetylmuramyl-tripeptide beta -1,4-N-acetylglucosaminidase (AGM3PH)
   N-Acetyl-D-glucosamine(anhydrous)N-Acetylmuramyl-tripeptide + H2O -> N-Acetyl-D-glucosamine + 1,6-anhydrous-N-Acetylmuramyl-tripeptide  (cytosol)
   Genes: WP_011647045.1

28. Anhydrous-N-Acetylmuramyl-tripeptide amidase (AM3PA)
   1,6-anhydrous-N-Acetylmuramyl-tripeptide + H2O -> L-alanine-D-glutamate-meso-2,6-diaminoheptanedioate + 1,6-anhydrous-N-Acetylmuramate  (cytosol)
   Genes: WP_011645510.1 or WP_011645695.1

29. Murein lytic transglycosylase (murein3p3p) (periplasm) (MLTGY3pp)
   Two linked disacharide tripeptide murein units (uncrosslinked, middle of chain) -> 2 N-Acetyl-D-glucosamine(anhydrous)N-Acetylmuramyl-tripeptide  (periplasm)
   Genes: WP_011645042.1 or WP_011647777.1 or WP_011648317.1

Genes: WP_011645510.1, WP_011645695.1, WP_011645703.1, WP_011647045.1, WP_011645367.1, WP_011646618.1, WP_011647610.1, WP_011645432.1, WP_011645662.1, WP_011645679.1, WP_011645879.1, WP_011645880.1, WP_011647614.1, WP_011647623.1, WP_011648181.1, WP_011645042.1, WP_011647777.1, WP_011648317.1